External stimuli response > temperature > cold response > cold-responsive mRNA chaperone (CSD)
Cucumis sativus L., MapMan bin assignment (PLAZA 5.0)

Identifier: 26.4.3.2
Parent bin: External stimuli response > temperature > cold response

Genes assigned to this bin (3):
- CsaV3_3G000760
- CsaV3_5G023160
- CsaV3_7G000900
